Organism: Davidia involucrata
Source: MapMan bin assignment (PLAZA 5.0)

Component PAP1/TAC3 (1):
Dinv05783

Component PAP10/TrxZ (2):
Dinv32019, Dinv44692

Component PAP11/MURE (1):
Dinv38934

Component FLN2 (1):
Dinv34053

Component PAP2/TAC2 (1):
Dinv13121

Component PAP3/TAC10 (1):
Dinv04849

Component PAP5/TAC12 (2):
Dinv21517 Dinv32210

Component PAP6/FLN1 (1):
Dinv37093

Component PAP7/TAC14 (1):
Dinv05874

Component PAP8/TAC6 (1):
Dinv14691

MapMan bin: RNA biosynthesis > organelle machinery > RNA polymerase activities > plastid-encoded RNA polymerase (PEP) complex > essential co-factor components
Identifier: 15.6.1.2.2
Parent bin: RNA biosynthesis > organelle machinery > RNA polymerase activities > plastid-encoded RNA polymerase (PEP) complex
Child terms with annotated genes: RNA biosynthesis > organelle machinery > RNA polymerase activities > plastid-encoded RNA polymerase (PEP) complex > essential co-factor components > component PAP1/TAC3 (1); RNA biosynthesis > organelle machinery > RNA polymerase activities > plastid-encoded RNA polymerase (PEP) complex > essential co-factor components > component PAP10/TrxZ (2); RNA biosynthesis > organelle machinery > RNA polymerase activities > plastid-encoded RNA polymerase (PEP) complex > essential co-factor components > component PAP11/MURE (1); RNA biosynthesis > organelle machinery > RNA polymerase activities > plastid-encoded RNA polymerase (PEP) complex > essential co-factor components > component FLN2 (1); RNA biosynthesis > organelle machinery > RNA polymerase activities > plastid-encoded RNA polymerase (PEP) complex > essential co-factor components > component PAP2/TAC2 (1); RNA biosynthesis > organelle machinery > RNA polymerase activities > plastid-encoded RNA polymerase (PEP) complex > essential co-factor components > component PAP3/TAC10 (1); RNA biosynthesis > organelle machinery > RNA polymerase activities > plastid-encoded RNA polymerase (PEP) complex > essential co-factor components > component PAP5/TAC12 (2); RNA biosynthesis > organelle machinery > RNA polymerase activities > plastid-encoded RNA polymerase (PEP) complex > essential co-factor components > component PAP6/FLN1 (1); RNA biosynthesis > organelle machinery > RNA polymerase activities > plastid-encoded RNA polymerase (PEP) complex > essential co-factor components > component PAP7/TAC14 (1); RNA biosynthesis > organelle machinery > RNA polymerase activities > plastid-encoded RNA polymerase (PEP) complex > essential co-factor components > component PAP8/TAC6 (1)
